# Protein biosynthesis > ribosome biogenesis > small ribosomal subunit (SSU) > SSU processome > pre-40S ribosomal subunit nuclear export > protein kinase (RIO2)

Organism: Miscanthus sinensis
Source: MapMan bin assignment (PLAZA 5.0)

Genes assigned to this bin (4):
Misin05G361900 Misin05G388200 Misin06G351900 Misin06G392400

Identifier: 17.1.3.2.2.3
Parent bin: Protein biosynthesis > ribosome biogenesis > small ribosomal subunit (SSU) > SSU processome > pre-40S ribosomal subunit nuclear export
